# Cadherin signaling - Hemicordylus capensis (graceful crag lizard)
KEGG pathway hcg04519
Organism: Hemicordylus capensis (graceful crag lizard) (Eukaryotes > Animals > Reptiles > Squamata)
The steps and any description are KEGG's general ones. This genome's genes are matched to them by orthology.

Interactions and regulation (reference wiring, genes placed by orthology)
Key: -> activation, -| inhibition, => induced expression, =| repressed expression, --- binding, -+- dissociation, ..> indirect effect, -/- lost interaction, ... state change.
the complex of WASF1 + ABI2 + BRK1 + NCKAP1/NCKAP1L + CYFIP2/CYFIP1 -> ARPC5 group (ARPC5, ARPC5L, ARPC4, ARPC3, ARPC1B, ARPC1A, ACTR3B, ACTR3, ACTR2, ARPC2, 128337180 [ACTR2])
ARPC5 group -> ACTB group (ACTB, ACTG1, 128334753 [ACTB_G1], 128334754 [ACTB_G1], 128334943 [ACTB_G1], 128335037 [ACTB_G1], 128335041 [ACTB_G1], 128335052 [ACTB_G1], 128335063 [ACTB_G1])
WNT16 group (WNT16, WNT4, WNT1, WNT2B, WNT3A, WNT3, WNT5B, WNT5A, WNT6, WNT7B, WNT7A, WNT8A, WNT8B, WNT10A, WNT10B, WNT11, WNT9B, WNT9A, 128347344 [WNT4], 128335665 [WNT11]) -> the complex of LRP6/LRP5 + FZD9 group (FZD9, FZD10, FZD2, FZD8, FZD5, FZD3, FZD1, FZD7, FZD4, FZD6)
the complex of LRP6/LRP5 + FZD9 group -> DVL2/DVL1/DVL3
DVL2/DVL1/DVL3 -| the complex of GSK3B + AXIN1/AXIN2 + APC/APC2
CDH2 group (CDH2, CDH4, CDH5, CDH12, CDH13, CDH15, CDH17, CDH18, CDH20, CDH26, CDH23, CDH22, 128334378 [CDH3], 128324589 [CDH7], 128322282 [CDH10], 128334384 [CDH11], 128324042 [CDH19], 128334618 [CDH1]) -+- CTNND1/CTNND2; CTNNB1
CTNND1/CTNND2 -> VAV3/VAV2/VAV1
CTNND1/CTNND2 -| RHOA/128346925 [RHOA]
VAV3/VAV2/VAV1 -> CDC42; RAC1 group (RAC1, RAC2, RAC3, 128343025 [RAC1])
RHOA/128346925 [RHOA] -> ROCK1/ROCK2
ROCK1/ROCK2 -> CHUK/IKBKB/IKBKG (indirect effect)
CHUK/IKBKB/IKBKG phosphorylates NFKBIA
NFKBIA -+- the complex of NFKB1 + RELA
CTNNB1 -> CTNNB1 (indirect effect)
CTNNB1 -+- CTNNA2/CTNNA1/CTNNA3
CTNNB1 -> the complex of LEF1 group (LEF1, TCF7, TCF7L2, TCF7L1) + EP300/CREBBP
CTNNA2/CTNNA1/CTNNA3 -| CHUK/IKBKB/IKBKG
GSK3B -| CTNNB1 (phosphorylation)
the complex of 128323186 [PCDHA] + 128323183 [PCDHGB] -| PTK2B; PTK2
PTK2B -| RAC1 group
PTK2B -| GSK3B (phosphorylation)
RAC1 group -> WASF1
128323183 [PCDHGB] -| CTNNB1
AXIN1/AXIN2 -> the complex of GSK3B + APC/APC2 + CSNK1A1
PPP1R1B -| PPP1CA/PPP1CC/PPP1CB
CDH2 group --- CTNNB1; JUP; CTNND1/CTNND2
CDH2 group -> EGFR/ERBB2; FGFR1; MET; FLT4/KDR; IGF1R; PDGFRA/PDGFRB
CTNND1/CTNND2 -> ARHGAP35
ARHGAP35 -| RHOA/128346925 [RHOA]
JUP --- CTNNA2/CTNNA1/CTNNA3
CTNNA2/CTNNA1/CTNNA3 --- LIMD1/WTIP; ACTB group; AFDN group (AFDN, LIMA1, TJP1, VCL, ACTN1, ACTN4)
CTNNA2/CTNNA1/CTNNA3 -> the complex of WWC1 + NF2/128335904 [NF2]
LIMD1/WTIP -> the complex of TEAD3/TEAD2/TEAD1 + YAP1/WWTR1 (indirect effect)
LIMD1/WTIP -| the complex of LATS1/LATS2 + MOB1B
the complex of LATS1/LATS2 + MOB1B -| the complex of TEAD3/TEAD2/TEAD1 + YAP1/WWTR1 (phosphorylation)
AFDN group --- ACTB group
CTNNB1 --- CTNNA2/CTNNA1/CTNNA3
WWC1 -> the complex of LATS1/LATS2 + MOB1B
NF2/128335904 [NF2] -> the complex of SAV1 + STK3
the complex of SAV1 + STK3 -> LATS1/LATS2 (phosphorylation)
PCDH1 group (PCDH1, PCDH7, PCDH11X, PCDH9, PCDH20) -| PPP1CA/PPP1CC/PPP1CB; CTNNB1
PCDH18 group (PCDH18, PCDH10, PCDH19, PCDH17, PCDH12, 128322157 [PCDH12_17_18], 128351647 [PCDH12_17_18], 128352199 [PCDH12_17_18]) -> the complex of GSK3B + APC/APC2 + CSNK1A1 (indirect effect)
PCDH18 group -> TAOK2/TAOK1/TAOK3
PCDH18 group --- CDH2/128334384 [CDH11]
TAOK2/TAOK1/TAOK3 -> MAP2K3 (phosphorylation)
MAP2K3 -> MAPK13 group (MAPK13, MAPK14, MAPK11, MAPK12) (phosphorylation)
MAPK13 group -> the complex of CDH2 + PCDH18 group + TAOK2/TAOK1/TAOK3
EGFR/ERBB2 -> RRAS group (RRAS, RRAS2, MRAS, HRAS, KRAS, NRAS, 128330371 [KRAS]) (indirect effect)
RRAS group -> RAF1
RAF1 -> MAP2K1/MAP2K2 (phosphorylation)
MAP2K1/MAP2K2 -> MAPK3/MAPK1 (phosphorylation)
PCDH18 group --- CDH2; the complex of WASF1 + ABI2 + BRK1 + NCKAP1/NCKAP1L + CYFIP2/CYFIP1
the complex of WASF1 + ABI2 + BRK1 + NCKAP1/NCKAP1L + CYFIP2/CYFIP1 -> ARPC5 group
ACTB group -> CDH2; GABRA2 group (GABRA2, GABRA4, GABRA3, GABRA1, GABRA6, GABRA5, GABRB1, GABRB2, GABRB3, GABRD, GABRG1, GABRG2, GABRG3, GABRP, 128335744 [GABRE], 128348869 [GABRP], 128335294 [GABRQ]) (indirect effect)
PCDH18 group --- GABRA2 group
ERBIN -| SHOC2
SHOC2 -> RRAS group
PKP1 -| the complex of YWHAZ group (YWHAZ, YWHAB, YWHAQ, YWHAG, YWHAH, 128344425 [YWHAG_H]) + YAP1/WWTR1
PKP2 -> YAP1/WWTR1 (indirect effect)
PCDH15 --- CDH23
CDH23 --- USH1C/USH1G
USH1C/USH1G --- MYO1D group (MYO1D, MYO1G, MYO1E, MYO1B, MYO1C, MYO1H, MYO1F, MYO7A, 128337183 [MYO1], 128345526 [MYO1])
CDH23 --- PCDH15
PCDH15 --- the complex of LHFPL3 group (LHFPL3, LHFPL6, LHFPL2, LHFPL4, LHFPL5, 128344159 [LHFPL]) + TMC4 group (TMC4, TMC3, TMC5, TMC7, TMC6, TMC8, TMC1, 128329880 [TMC]) + CIB2
WNT16 group -> the complex of LRP6/LRP5 + FZD9 group
the complex of LRP6/LRP5 + FZD9 group -> CTNNB1 (indirect effect)
CTNNB1 -> the complex of LEF1 group + EP300/CREBBP
the complex of DSG2 + 128323732 [DSC2]/128324224 [DSC2]/128324813 [DSC2] --- the complex of PKP3/PKP1/PKP2 + DSP + JUP
the complex of DSG2 + 128323732 [DSC2]/128324224 [DSC2]/128324813 [DSC2] -> GJA1; SCN3B group (SCN3B, SCN1B, SCN2B, SCN4B) (indirect effect)
the complex of PKP3/PKP1/PKP2 + DSP + JUP --- KRT23 group (KRT23, KRT18, KRT8, DES, VIM, 128326200 [KRT1], 128329000 [KRT1], 128329152 [KRT1], 128329153 [KRT1], 128329155 [KRT1], 128329156 [KRT1], 128329160 [KRT1], 128329162 [KRT1], 128331311 [KRT1], 128331312 [KRT1], 128331433 [KRT1], 128331612 [KRT1], 128331660 [KRT1], 128331703 [KRT1], 128331899 [KRT1], 128331929 [KRT1], 128332002 [KRT1], 128326199 [KRT2], 128342387 [KRT2], 128342725 [KRT2], 128342726 [KRT2], 128344045 [KRT2], 128344047 [KRT2], 128344048 [KRT2], 128344049 [KRT2], 128344050 [KRT2], 128344052 [KRT2], 128344053 [KRT2], 128344719 [KRT2], 128344720 [KRT2], 128345179 [KRT2], 128346313 [KRT2], 128346360 [KRT2], 128346362 [KRT2], 128346363 [KRT2], 128346364 [KRT2], 128346376 [KRT2])
JUP -| CTNNB1
DCHS1/128328239 [DCHS1_2] --- FAT4
FAT4 --- AMOTL1/AMOTL2; the complex of MPDZ + PALS1; ATN1/RERE
CELSR3/CELSR2/CELSR1 --- the complex of CELSR3/CELSR2/CELSR1 + VANGL2/VANGL1
FAT1/FAT2/FAT3 --- ATN1/RERE; ABI2 group (ABI2, NCKAP1, NCKAP1L, CYFIP2, CYFIP1, BRK1, WASF1); EVL/ENAH/VASP
VANGL2/VANGL1 -> PRICKLE1/PRICKLE3/PRICKLE2
WNT5B group (WNT5B, WNT5A, WNT11, 128335665 [WNT11]) -> the complex of CELSR3/CELSR2/CELSR1 + FZD9 group
the complex of CELSR3/CELSR2/CELSR1 + FZD9 group -> the complex of DVL2/DVL1/DVL3 + ANKRD6
the complex of DVL2/DVL1/DVL3 + ANKRD6 -> DAAM1/DAAM2
the complex of DVL2/DVL1/DVL3 + ANKRD6 -> RAC1 group (indirect effect)
DAAM1/DAAM2 -+- RHOA/128346925 [RHOA]
RHOA/128346925 [RHOA] -> MAPK10/MAPK9/MAPK8 (indirect effect)
RAC1 group -> MAPK10/MAPK9/MAPK8 (indirect effect)

Genes
WNT2B (128323659): protein Wnt-2b [K00182]
WNT3A (128330248): protein Wnt-3a [K00312]
WNT3 (128331983): proto-oncogene Wnt-3 isoform X1 [K00312]
WNT4 (128338713): protein Wnt-4 [K00408]
128347344: wingless-type MMTV integration site family, member 4 [K00408]
WNT5B (128327276): protein Wnt-5b isoform X1 [K00444]
WNT5A (128345148): protein Wnt-5a isoform X1 [K00444]
WNT6 (128340136): protein Wnt-6 isoform X1 [K00445]
WNT7B (128328430): protein Wnt-7b isoform X1 [K00572]
WNT7A (128348018): protein Wnt-7a isoform X1 [K00572]
WNT8A (128341868): protein Wnt-8a isoform X1 [K00714]
WNT8B (128352531): protein Wnt-8b isoform X1 [K00714]
WNT9B (128331316): protein Wnt-9b [K01064]
WNT9A (128331841): protein Wnt-9a [K01064]
WNT10A (128336080): protein Wnt-10a isoform X1 [K01357]
WNT10B (128342222): protein Wnt-10b isoform X1 [K01357]
128335665: wingless-type MMTV integration site family, member 11 [K01384]
WNT11 (128352459): protein Wnt-11 [K01384]
WNT16 (128327568): protein Wnt-16 [K01558]
APC (128344341): adenomatous polyposis coli protein isoform X1 [K02085]
APC2 (128345471): adenomatous polyposis coli protein 2 isoform X1 [K02085]
CTNNB1 (128329442): catenin beta-1 [K02105]
AXIN1 (128336705): axin-1 isoform X1 [K02157]
FZD2 (128331980): frizzled-2 [K02235]
FZD3 (128324615): frizzled-3 isoform X1 [K02329]
DVL2 (128331345): LOW QUALITY PROTEIN: segment polarity protein dishevelled homolog DVL-2 [K02353]
DVL1 (128338571): segment polarity protein dishevelled homolog DVL-1 isoform X1 [K02353]
DVL3 (128351124): segment polarity protein dishevelled homolog DVL-3 isoform X1 [K02353]
FZD4 (128351316): frizzled-4 isoform X1 [K02354]
FZD8 (128331953): frizzled-8 [K02375]
FZD5 (128339943): frizzled-5 [K02375]
FZD6 (128322358): frizzled-6 isoform X1 [K02376]
FZD1 (128331452): frizzled-1 [K02432]
FZD7 (128340711): frizzled-7 isoform X1 [K02432]
NFKB1 (128326333): nuclear factor NF-kappa-B p105 subunit isoform X1 [K02580]
TCF7 (128344517): transcription factor 7 isoform X1 [K02620]
HRAS (128340461): GTPase HRas isoform X1 [K02833]
FZD9 (128336240): frizzled-9 [K02842]
FZD10 (128338088): frizzled-10 [K02842]
LRP6 (128326918): low-density lipoprotein receptor-related protein 6 isoform X1 [K03068]
LRP5 (128329892): low-density lipoprotein receptor-related protein 5 isoform X1 [K03068]
GSK3B (128343540): glycogen synthase kinase-3 beta isoform X1 [K03083; EC 2.7.11.26]
WNT1 (128342223): proto-oncogene Wnt-1 [K03209]
EGFR (128329427): epidermal growth factor receptor isoform X1 [K04361; EC 2.7.10.1]
FGFR1 (128333755): fibroblast growth factor receptor 1 isoform X1 [K04362; EC 2.7.10.1]
PDGFRA (128328379): platelet-derived growth factor receptor alpha isoform X1 [K04363; EC 2.7.10.1]
RAF1 (128346700): RAF proto-oncogene serine/threonine-protein kinase isoform X1 [K04366; EC 2.7.11.1]
MAP2K1 (128334828): dual specificity mitogen-activated protein kinase kinase 1 isoform X1 [K04368; EC 2.7.12.2]
MAP2K2 (128346136): dual specificity mitogen-activated protein kinase kinase 2 isoform X1 [K04369; EC 2.7.12.2]
MAPK3 (128332006): mitogen-activated protein kinase 3 isoform X1 [K04371; EC 2.7.11.24]
MAPK1 (128337970): mitogen-activated protein kinase 1 [K04371; EC 2.7.11.24]
AXIN2 (128347060): axin-2 isoform X1 [K04385]
RAC1 (128336396): ras-related C3 botulinum toxin substrate 1 [K04392]
128343025: ras-related C3 botulinum toxin substrate 1-like [K04392]
CDC42 (128338410): cell division control protein 42 homolog isoform X1 [K04393]
STK3 (128324159): serine/threonine-protein kinase 3 [K04412]
TAOK2 (128330637): serine/threonine-protein kinase TAO2 isoform X1 [K04429; EC 2.7.11.1]
TAOK1 (128335859): serine/threonine-protein kinase TAO1 [K04429; EC 2.7.11.1]
TAOK3 (128337983): serine/threonine-protein kinase TAO3 isoform X1 [K04429; EC 2.7.11.1]
MAP2K3 (128336632): dual specificity mitogen-activated protein kinase kinase 3 isoform X1 [K04432; EC 2.7.12.2]
MAPK10 (128326605): mitogen-activated protein kinase 10 isoform X1 [K04440; EC 2.7.11.24]
MAPK9 (128343472): mitogen-activated protein kinase 9 isoform X1 [K04440; EC 2.7.11.24]
MAPK8 (128349526): mitogen-activated protein kinase 8 isoform X1 [K04440; EC 2.7.11.24]
MAPK13 (128324264): mitogen-activated protein kinase 13 isoform X1 [K04441; EC 2.7.11.24]
MAPK14 (128324265): mitogen-activated protein kinase 14 isoform X1 [K04441; EC 2.7.11.24]
MAPK11 (128327546): mitogen-activated protein kinase 11 isoform X1 [K04441; EC 2.7.11.24]
MAPK12 (128327605): mitogen-activated protein kinase 12 isoform X1 [K04441; EC 2.7.11.24]
CHUK (128350445): inhibitor of nuclear factor kappa-B kinase subunit alpha isoform X1 [K04467; EC 2.7.11.10]
TCF7L1 (128333530): transcription factor 7-like 1 [K04490]
TCF7L2 (128350353): transcription factor 7-like 2 isoform X1 [K04491]
LEF1 (128326173): lymphoid enhancer-binding factor 1 isoform X1 [K04492]
EP300 (128327102): histone acetyltransferase p300 [K04498; EC 2.3.1.48]
CREBBP (128336393): CREB-binding protein isoform X1 [K04498; EC 2.3.1.48]
PSEN1 (128339586): presenilin-1 [K04505; EC 3.4.23.-]
VANGL2 (128337575): vang-like protein 2 [K04510]
VANGL1 (128342567): vang-like protein 1 isoform X1 [K04510]
PRICKLE1 (128326227): prickle-like protein 1 [K04511]
PRICKLE3 (128345177): prickle planar cell polarity protein 3 isoform X1 [K04511]
PRICKLE2 (128346031): prickle-like protein 2 isoform X1 [K04511]
DAAM1 (128334900): disheveled-associated activator of morphogenesis 1 isoform X1 [K04512]
DAAM2 (128349300): disheveled-associated activator of morphogenesis 2 isoform X1 [K04512]
RHOA (128345307): transforming protein RhoA [K04513]
128346925: transforming protein RhoA-like [K04513]
ROCK1 (128321969): rho-associated protein kinase 1 [K04514; EC 2.7.11.39]
PSEN2 (128349884): presenilin 2 [K04522; EC 3.4.23.-]
CELSR1 (128326886): cadherin EGF LAG seven-pass G-type receptor 1 [K04600]
CELSR2 (128323719): cadherin EGF LAG seven-pass G-type receptor 2 [K04601]
CELSR3 (128347285): cadherin EGF LAG seven-pass G-type receptor 3 [K04602]
NFKBIA (128340986): NF-kappa-B inhibitor alpha [K04734]
RELA (128337178): transcription factor p65 isoform X1 [K04735]
SCN1B (128333155): voltage-gated sodium channel type I beta [K04845]
SCN2B (128333759): voltage-gated sodium channel type II beta [K04846]
SCN3B (128333733): voltage-gated sodium channel type III beta [K04847]
SCN4B (128333935): voltage-gated sodium channel type IV beta [K04848]
ERBB2 (128330528): receptor tyrosine-protein kinase erbB-2 isoform X1 [K05083; EC 2.7.10.1]
IGF1R (128334748): insulin-like growth factor 1 receptor isoform X1 [K05087; EC 2.7.10.1]
PDGFRB (128348139): platelet-derived growth factor receptor beta isoform X1 [K05089; EC 2.7.10.1]
FLT4 (128345884): vascular endothelial growth factor receptor 3 isoform X1 [K05097; EC 2.7.10.1]
KDR (128328417): vascular endothelial growth factor receptor 2 isoform X1 [K05098; EC 2.7.10.1]
MET (128326781): hepatocyte growth factor receptor isoform X1 [K05099; EC 2.7.10.1]
RYK (128350060): tyrosine-protein kinase RYK isoform X1 [K05128; EC 2.7.10.1]
GABRA2 (128327148): gamma-aminobutyric acid receptor subunit alpha [K05175]
GABRA4 (128327623): gamma-aminobutyric acid receptor subunit alpha [K05175]
GABRA3 (128335507): gamma-aminobutyric acid receptor subunit alpha [K05175]
GABRA1 (128344697): gamma-aminobutyric acid receptor subunit alpha [K05175]
GABRA6 (128345432): gamma-aminobutyric acid receptor subunit alpha [K05175]
GABRA5 (128351939): gamma-aminobutyric acid receptor subunit alpha [K05175]
GABRB1 (128326473): gamma-aminobutyric acid receptor subunit beta [K05181]
GABRB2 (128344941): gamma-aminobutyric acid receptor subunit beta [K05181]
GABRB3 (128351684): gamma-aminobutyric acid receptor subunit beta [K05181]
GABRD (128338668): gamma-aminobutyric acid receptor subunit delta [K05184]
128335744: gamma-aminobutyric acid receptor subunit epsilon [K05185]
GABRG1 (128327116): gamma-aminobutyric acid receptor subunit gamma [K05186]
GABRG2 (128345655): gamma-aminobutyric acid receptor subunit gamma [K05186]
GABRG3 (128348762): gamma-aminobutyric acid receptor subunit gamma [K05186]
GABRP (128343482): gamma-aminobutyric acid receptor subunit pi [K05189]
128348869: gamma-aminobutyric acid receptor subunit pi [K05189]
128335294: gamma-aminobutyric acid receptor subunit theta [K05192]
ATN1 (128342811): atrophin-1 (dentatorubral-pallidoluysian atrophy protein) [K05626]
RERE (128338412): arginine-glutamic acid dipeptide repeats protein [K05628]
128334618: B-cadherin-like [K05689]
CTNND1 (128337169): catenin (cadherin-associated protein), delta 1 [K05690]
CTNNA2 (128327778): catenin alpha [K05691]
CTNNA1 (128340146): catenin alpha [K05691]
CTNNA3 (128350085): catenin alpha [K05691]
128334753: actin, cytoplasmic type 5-like [K05692]
128334754: actin, clone 302-like [K05692]
128334943: actin, cytoplasmic type 5-like [K05692]
128335037: actin, cytoplasmic type 5-like [K05692]
128335041: actin, clone 302-like [K05692]
128335052: actin, cytoplasmic type 5-like [K05692]
128335063: actin, cytoplasmic type 5-like [K05692]
ACTB (128336777): actin, cytoplasmic 1 [K05692]
ACTG1 (128342805): actin, cytoplasmic 2 [K05692]
ACTN1 (128330271): alpha-actinin-1 isoform X1 [K05699]
ACTN4 (128332956): alpha-actinin-4 isoform X1 [K05699]
VCL (128349738): vinculin isoform X1 [K05700]
TJP1 (128334764): tight junction protein 1 [K05701]
AFDN (128345134): afadin [K05702]
PTK2 (128322287): focal adhesion kinase 1 isoform X1 [K05725; EC 2.7.10.2]
VAV3 (128323898): guanine nucleotide exchange factor VAV [K05730]
VAV2 (128338937): guanine nucleotide exchange factor VAV [K05730]
VAV1 (128342480): guanine nucleotide exchange factor VAV [K05730]
ARHGAP35 (128332715): rho GTPase-activating protein 35 isoform X1 [K05732]
ENAH (128350099): enabled [K05746]
CYFIP2 (128344227): cytoplasmic FMR1-interacting protein 2 isoform X1 [K05749]
CYFIP1 (128349794): cytoplasmic FMR1-interacting protein 1 isoform X1 [K05749]
NCKAP1 (128333992): NCK-associated protein 1 [K05750]
NCKAP1L (128343010): NCK-associated protein 1 [K05750]
ABI2 (128338535): abl interactor 2 [K05751]
BRK1 (128348027): chromosome 3 open reading frame 10 [K05752]
WASF1 (128346996): WAS protein family, member 1 [K05753]
ARPC5 (128323119): actin-related protein 2/3 complex subunit 5 [K05754]
ARPC5L (128339104): actin-related protein 2/3 complex subunit 5-like protein isoform X1 [K05754]
ARPC4 (128347247): actin-related protein 2/3 complex subunit 4 isoform X1 [K05755]
ARPC3 (128337893): actin-related protein 2/3 complex subunit 3 [K05756]
ARPC1B (128336549): actin-related protein 2/3 complex subunit 1B [K05757]
ARPC1A (128336675): actin-related protein 2/3 complex subunit 1A [K05757]
ARPC2 (128326225): actin-related protein 2/3 complex subunit 2 isoform X1 [K05758]
PTK2B (128324699): protein-tyrosine kinase 2-beta isoform X1 [K05871; EC 2.7.10.2]
PALS1 (128343132): MAGUK p55 subfamily member 5 [K06091]
MPDZ (128344559): multiple PDZ domain protein [K06095]
AMOTL1 (128350839): angiomotin like [K06104]
AMOTL2 (128351893): angiomotin like [K06104]
PSENEN (128332468): presenilin enhancer 2 [K06170]
NCSTN (128337568): nicastrin [K06171]
APH1A (128337054): gamma-secretase subunit APH-1 [K06172]
128342477: gamma-secretase subunit APH-1 [K06172]
PPP1CA (128334585): serine/threonine-protein phosphatase PP1-alpha catalytic subunit [K06269; EC 3.1.3.16]
PPP1CC (128338001): serine/threonine-protein phosphatase PP1-gamma catalytic subunit [K06269; EC 3.1.3.16]
PPP1CB (128349661): serine/threonine-protein phosphatase PP1-beta catalytic subunit [K06269; EC 3.1.3.16]
VASP (128333281): vasodilator-stimulated phosphoprotein isoform X1 [K06274]
CDH5 (128334616): cadherin-5 [K06533]
MOB1B (128326080): MOB kinase activator 1 [K06685]
ADAM10 (128334968): disintegrin and metalloproteinase domain-containing protein 10 isoform X1 [K06704; EC 3.4.24.81]
128343475: disintegrin and metalloproteinase domain-containing protein 10-like [K06704; EC 3.4.24.81]
CDH2 (128321964): cadherin-2 isoform X1 [K06736]
128334378: cadherin 3, type 1, P-cadherin [K06796]
CDH4 (128322935): cadherin 4, type 1, R-cadherin [K06797]
128324589: cadherin 7, type 2 [K06799]
128322282: cadherin 10, type 2, T2-cadherin [K06802]
128334384: cadherin 11, type 2, OB-cadherin [K06803]
CDH12 (128324437): cadherin 12, type 2, N-cadherin 2 [K06804]
CDH18 (128322535): cadherin 18, type 2 [K06805]
128324042: cadherin 19, type 2 [K06806]
CDH20 (128324231): cadherin 20, type 2 [K06807]
CDH13 (128334214): cadherin 13, H-cadherin [K06808]
CDH15 (128334090): cadherin 15, M-cadherin [K06809]
CDH17 (128324060): cadherin 17, LI cadherin [K06811]
CDH22 (128323787): cadherin 22 [K06812]
CDH23 (128352201): cadherin-23 isoform X1 [K06813]
IKBKB (128333575): inhibitor of nuclear factor kappa-B kinase subunit beta [K07209; EC 2.7.11.10]
IKBKG (128345404): NF-kappa-B essential modulator isoform X1 [K07210]
GJA1 (128339576): gap junction alpha-1 protein [K07372]
DSG2 (128325376): desmoglein 2 [K07597]
128323732: desmocollin-2-like [K07601]
128324224: desmocollin-1-like [K07601]
128324813: desmocollin-1-like isoform X1 [K07601]
128326200: keratin, type I cytoskeletal 18-like isoform X1 [K07604]
128329000: keratin, type I cytoskeletal 19-like isoform X1 [K07604]
128329152: keratin, type I cuticular Ha4-like [K07604]
128329153: keratin, type I cytoskeletal 10-like isoform X1 [K07604]
128329155: keratin, type I cytoskeletal 24-like isoform X1 [K07604]
128329156: keratin, type I cytoskeletal 12-like isoform X1 [K07604]
KRT23 (128329159): keratin, type I cytoskeletal 23 [K07604]
128329160: keratin, type I cytoskeletal 42-like [K07604]
128329162: keratin, type I cytoskeletal 10-like [K07604]
128331311: keratin, type I cytoskeletal 19-like [K07604]
128331312: keratin, type I cytoskeletal 10-like [K07604]
128331433: keratin, type I cytoskeletal 19-like isoform X1 [K07604]
128331612: keratin, type I cytoskeletal 14-like [K07604]
128331660: keratin, type I cytoskeletal 14-like [K07604]
128331703: keratin, type I cytoskeletal 15-like [K07604]
128331899: keratin, type I cuticular Ha6-like isoform X1 [K07604]
128331929: keratin, type I cytoskeletal 19-like [K07604]
128332002: keratin, type I cytoskeletal 19-like [K07604]
KRT18 (128347224): keratin, type I cytoskeletal 18 [K07604]
128326199: keratin, type II cytoskeletal 8-like [K07605]
128342387: keratin, type II cytoskeletal 3-like [K07605]
128342725: keratin, type II cytoskeletal cochleal-like [K07605]
128342726: keratin, type II cytoskeletal 5-like isoform X1 [K07605]
128344045: keratin, type II cytoskeletal 79-like [K07605]
128344047: keratin, type II cytoskeletal 4-like [K07605]
128344048: keratin, type II cytoskeletal 7-like [K07605]
128344049: keratin, type II cytoskeletal 7-like [K07605]
128344050: keratin, type II cytoskeletal 71-like [K07605]
128344052: keratin, type II cytoskeletal 7-like [K07605]
128344053: keratin, type II cuticular Hb5-like [K07605]
128344719: keratin, type II cytoskeletal 5-like [K07605]
128344720: keratin, type II cytoskeletal 5-like [K07605]
128345179: keratin, type II cuticular Hb5-like [K07605]
KRT8 (128345629): keratin, type II cytoskeletal 8 [K07605]
128346313: keratin, type II cytoskeletal 5-like isoform X1 [K07605]
128346360: keratin, type II cytoskeletal 6A-like [K07605]
128346362: keratin, type II cytoskeletal 5-like [K07605]
128346363: keratin, type II cytoskeletal 4-like isoform X1 [K07605]
128346364: keratin, type II cytoskeletal 4-like [K07605]
128346376: keratin, type II cytoskeletal cochleal-like [K07605]
VIM (128331403): vimentin [K07606]
DES (128339395): desmin [K07610]
KRAS (128325732): GTPase KRas isoform X1 [K07827]
128330371: GTPase HRas-like isoform X1 [K07827]
NRAS (128324461): GTPase NRas [K07828]
RRAS (128329378): ras-related protein R-Ras [K07830]
RRAS2 (128348881): ras-related protein R-Ras2 isoform X1 [K07830]
MRAS (128330575): ras-related protein M-Ras isoform X1 [K07831]
RAC2 (128326143): ras-related C3 botulinum toxin substrate 2 isoform X1 [K07860]
RAC3 (128344426): ras-related C3 botulinum toxin substrate 3 [K07861]
LATS1 (128343309): serine/threonine-protein kinase LATS1 isoform X1 [K08791; EC 2.7.11.1]
LATS2 (128351721): serine/threonine-protein kinase LATS2 isoform X1 [K08791; EC 2.7.11.1]
CSNK1A1 (128342518): casein kinase I isoform X1 [K08957; EC 2.7.11.1]
TEAD3 (128324321): transcriptional enhancer factor [K09448]
TEAD2 (128330368): transcriptional enhancer factor [K09448]
TEAD1 (128334971): transcriptional enhancer factor [K09448]
JUP (128328998): junction plakoglobin [K10056]
MYO1D (128330729): unconventional myosin-Id [K10356]
MYO1G (128331831): unconventional myosin-Ig isoform X1 [K10356]
MYO1E (128334796): unconventional myosin-Ie isoform X1 [K10356]
MYO1B (128335446): unconventional myosin-Ib isoform X1 [K10356]
MYO1C (128335955): unconventional myosin-Ic isoform X1 [K10356]
128337183: unconventional myosin-Ie-like isoform X1 [K10356]
MYO1H (128338233): unconventional myosin-Ih isoform X1 [K10356]
MYO1F (128341829): unconventional myosin-If [K10356]
128345526: unconventional myosin-Ia-like [K10356]
MYO7A (128350982): unconventional myosin-VIIa isoform X1 [K10359]
DSP (128324213): desmoplakin isoform X1 [K10381]
PKP1 (128324049): plakophilin 1 [K10387]
PKP2 (128327974): plakophilin 2 [K12642]
ERBIN (128345022): erbb2-interacting protein [K12796]
PPP1R1B (128330426): protein phosphatase 1 regulatory subunit 1B [K15494]
YWHAZ (128323054): 14-3-3 protein zeta\/delta [K16197]
YWHAB (128325263): 14-3-3 protein beta\/alpha [K16197]
YWHAQ (128340528): 14-3-3 protein theta [K16197]
YWHAG (128335982): 14-3-3 protein gamma [K16198]
YWHAH (128337985): 14-3-3 protein eta [K16198]
128344425: 14-3-3 protein gamma-like [K16198]
128323186: protocadherin alpha [K16493]
128323183: protocadherin gamma subfamily B [K16496]
PCDH1 (128322965): protocadherin delta 1 [K16498]
PCDH7 (128326338): protocadherin delta 1 [K16498]
PCDH11X (128335439): protocadherin delta 1 [K16498]
PCDH9 (128351354): protocadherin delta 1 [K16498]
PCDH20 (128351865): protocadherin delta 1 [K16498]
128322157: protocadherin 12/17/18, delta 2 [K16499]
PCDH18 (128325675): protocadherin 12/17/18, delta 2 [K16499]
PCDH10 (128326701): protocadherin 12/17/18, delta 2 [K16499]
PCDH19 (128335718): protocadherin 12/17/18, delta 2 [K16499, K28837]
PCDH17 (128349966): protocadherin 12/17/18, delta 2 [K16499]
128351647: protocadherin 12/17/18, delta 2 [K16499]
128352199: protocadherin 12/17/18, delta 2 [K16499]
PCDH12 (128352970): protocadherin 12/17/18, delta 2 [K16499]
PCDH15 (128350006): LOW QUALITY PROTEIN: protocadherin-15 [K16500]
FAT1 (128326789): protocadherin Fat 1 isoform X1 [K16506]
FAT2 (128346950): protocadherin Fat 1/3 [K16506]
FAT3 (128349842): protocadherin Fat 3 isoform X1 [K16506]
128328239: protocadherin-16/23 [K16507]
DCHS1 (128350064): protocadherin-16/23 [K16507]
FAT4 (128326974): protocadherin Fat 4 [K16669]
LIMD1 (128331686): LIM domain-containing protein 1 isoform X1 [K16682]
WTIP (128334153): Wilms tumor protein 1-interacting protein isoform X1 [K16682]
128335904: merlin [K16684]
NF2 (128338078): merlin [K16684]
WWC1 (128342510): protein KIBRA [K16685]
SAV1 (128339906): scaffold protein salvador [K16686]
YAP1 (128351173): transcriptional coactivator YAP1 [K16687]
WWTR1 (128351107): WW domain-containing transcription regulator protein 1 [K16820]
128337180: actin-related protein 2-B-like [K17260]
ACTR2 (128339890): actin-related protein 2 isoform X1 [K17260]
ROCK2 (128340480): rho-associated protein kinase 2 isoform X1 [K17388; EC 2.7.11.39]
ACTR3B (128330507): actin-related protein 3B isoform X1 [K18584]
ACTR3 (128339687): actin-related protein 3 [K18584]
SHOC2 (128350385): leucine-rich repeat protein SHOC2 [K19613]
ANKRD6 (128341191): ankyrin repeat domain-containing protein 6 [K21435]
USH1C (128341298): harmonin isoform X1 [K21877]
USH1G (128348280): pre-mRNA splicing regulator USH1G [K21878]
TMC4 (128328761): transmembrane channel-like protein 4 isoform X1 [K21988]
128329880: transmembrane channel-like protein 2 [K21988]
TMC3 (128334926): transmembrane channel-like protein 3 [K21988]
TMC5 (128336434): transmembrane channel-like protein 5 isoform X1 [K21988]
TMC7 (128336436): transmembrane channel-like protein 7 isoform X1 [K21988]
TMC6 (128347118): transmembrane channel-like protein 6 isoform X1 [K21988]
TMC8 (128347120): transmembrane channel-like protein 8 isoform X1 [K21988]
TMC1 (128347773): transmembrane channel-like protein 1 isoform X1 [K21988]
CDH26 (128324603): cadherin 26 [K22658]
LIMA1 (128344237): LIM domain and actin-binding protein 1 [K23026]
EVL (128328247): Ena/VASP-like protein [K23487]
CTNND2 (128322127): catenin delta-2 isoform X1 [K23491]
CIB2 (128335010): calcium and integrin-binding family member 2 isoform X1 [K23837]
LHFPL3 (128326737): LHFPL tetraspan subfamily member 3 protein [K23893]
LHFPL6 (128340164): LHFPL tetraspan subfamily member 6 protein [K23893]
128344159: LHFPL tetraspan subfamily member 5 protein-like [K23893]
LHFPL2 (128344709): LHFPL tetraspan subfamily member 2 protein [K23893]
LHFPL4 (128347305): LHFPL tetraspan subfamily member 4 protein isoform X1 [K23893]
LHFPL5 (128352918): LHFPL tetraspan subfamily member 5 protein [K23893]
PKP3 (128329821): plakophilin 3 [K28841]
